A KEGG organism pathway
Organism: Prionailurus bengalensis (leopard cat) (Eukaryotes > Animals > Mammals > Carnivora)
The steps and any description are KEGG's general ones. This genome's genes are matched to them by orthology.

Interactions and regulation (reference wiring, genes placed by orthology):
* Key: -> activation, -| inhibition, => induced expression, =| repressed expression, --- binding, -+- dissociation, ..> indirect effect, -/- lost interaction, ... state change.
* ATP -| TRPM4; ABCC8
* Calcium cation -> CAMK2D group (CAMK2D, CAMK2B, CAMK2A, CAMK2G)
* GCG -> GLP1R
* GLP1R -> 122467218 [GNAS]/122467219 [GNAS]
* 122467218 [GNAS]/122467219 [GNAS] -> ADCY1 group (ADCY1, ADCY2, ADCY3, ADCY4, ADCY5, ADCY6, ADCY7, ADCY8, ADCY9)
* ADCY1 group -> 3',5'-Cyclic AMP
* 3',5'-Cyclic AMP -> PRKACB/PRKACA; RAPGEF4
* PRKACB/PRKACA -> CREB1 group (CREB1, ATF2, ATF4, CREB3, CREB3L4, CREB3L1, CREB3L3, CREB3L2, CREB5, ATF6B); CACNA1C group (CACNA1C, CACNA1D, CACNA1F, CACNA1S); PDX1; ITPR3
* PRKACB/PRKACA -| ABCC8
* PDX1 => INS
* CREB1 group => INS
* RAPGEF4 -> the complex of RIMS2 + PCLO; RYR2
* RAPGEF4 -| ABCC8
* the complex of RIMS2 + PCLO -> RAB3A
* GIP -> GPR119
* GPR119 -> 122467218 [GNAS]/122467219 [GNAS]
* ADCYAP1 -> ADCYAP1R1
* ADCYAP1R1 -> 122467218 [GNAS]/122467219 [GNAS]; GNA11/122474691 [GNAQ]
* GNA11/122474691 [GNAQ] -> PLCB2 group (PLCB2, PLCB3, PLCB1, PLCB4)
* PLCB2 group -> D-myo-Inositol 1,4,5-trisphosphate; Diacylglycerol
* D-myo-Inositol 1,4,5-trisphosphate -> ITPR3
* Diacylglycerol -> PRKCA/PRKCB/PRKCG
* CCK -> CCKAR
* CCKAR -> GNA11/122474691 [GNAQ]
* Acetylcholine -> CHRM3
* CHRM3 -> GNA11/122474691 [GNAQ]
* Fatty acid -> FFAR1
* FFAR1 -> GNA11/122474691 [GNAQ]

Genes:
* 122483012: sodium/potassium-transporting ATPase subunit gamma (FXYD domain-containing ion transport regulator 2) [K01538]
* ATP1A4 (122476358): sodium/potassium-transporting ATPase subunit alpha-4 isoform X1 [K01539; EC 7.2.2.13]
* 122476359: sodium/potassium-transporting ATPase subunit alpha-2 [K01539; EC 7.2.2.13]
* ATP1A1 (122480994): sodium/potassium-transporting ATPase subunit alpha-1 isoform X1 [K01539; EC 7.2.2.13]
* ATP1A3 (122493969): sodium/potassium-transporting ATPase subunit alpha-3 isoform X1 [K01539; EC 7.2.2.13]
* ATP1B1 (122476113): sodium/potassium-transporting ATPase subunit beta-1 [K01540]
* ATP1B4 (122476925): protein ATP1B4 isoform X1 [K01540]
* ATP1B2 (122484902): sodium/potassium-transporting ATPase subunit beta-2 isoform X1 [K01540]
* ATP1B3 (122491913): sodium/potassium-transporting ATPase subunit beta-3 [K01540]
* PRKCA (122485801): protein kinase C alpha type isoform X1 [K02677; EC 2.7.11.13]
* CHRM3 (122492687): muscarinic acetylcholine receptor M3 [K04131]
* CCKAR (122478973): cholecystokinin A receptor [K04194]
* FFAR1 (122495028): free fatty acid receptor 1 [K04325]
* PRKACB (122480698): cAMP-dependent protein kinase catalytic subunit beta isoform X1 [K04345; EC 2.7.11.11]
* PRKACA (122486980): cAMP-dependent protein kinase catalytic subunit alpha isoform X1 [K04345; EC 2.7.11.11]
* RAPGEF4 (122481463): rap guanine nucleotide exchange factor 4 isoform X1 [K04351]
* ATF4 (122472782): cyclic AMP-dependent transcription factor ATF-4 [K04374]
* ATF2 (122481480): cyclic AMP-dependent transcription factor ATF-2 isoform X1 [K04450]
* CAMK2D (122476883): calcium/calmodulin-dependent protein kinase type II subunit delta isoform X1 [K04515; EC 2.7.11.17]
* CAMK2B (122487629): calcium/calmodulin-dependent protein kinase type II subunit beta isoform X1 [K04515; EC 2.7.11.17]
* CAMK2A (122493437): calcium/calmodulin-dependent protein kinase type II subunit alpha isoform X1 [K04515; EC 2.7.11.17]
* CAMK2G (122493468): calcium/calmodulin-dependent protein kinase type II subunit gamma isoform X1 [K04515; EC 2.7.11.17]
* INS (122484127): insulin [K04526]
* STX1A (122472012): syntaxin-1A isoform X1 [K04560]
* GLP1R (122489476): glucagon-like peptide 1 receptor [K04581]
* ADCYAP1R1 (122488071): pituitary adenylate cyclase-activating polypeptide type I receptor [K04587]
* 122467218: guanine nucleotide-binding protein G(s) subunit alpha isoform X1 [K04632]
* 122467219: neuroendocrine secretory protein 55 [K04632]
* 122474691: guanine nucleotide-binding protein G(q) subunit alpha isoform X1 [K04634]
* GNA11 (122486676): guanine nucleotide-binding protein subunit alpha-11 [K04635]
* CACNA1C (122473119): voltage-dependent L-type calcium channel subunit alpha-1C isoform X1 [K04850]
* CACNA1D (122487331): voltage-dependent L-type calcium channel subunit alpha-1D isoform X1 [K04851]
* CACNA1F (122477612): voltage-dependent L-type calcium channel subunit alpha-1F isoform X1 [K04853]
* CACNA1S (122476562): voltage-dependent L-type calcium channel subunit alpha-1S isoform X1 [K04857]
* KCNMA1 (122492894): potassium large conductance calcium-activated channel subfamily M alpha member 1 [K04936]
* KCNMB1 (122492629): potassium large conductance calcium-activated channel subfamily M beta member 1 [K04937]
* KCNMB2 (122491713): potassium large conductance calcium-activated channel subfamily M beta member 2 [K04938]
* KCNMB3 (122491711): potassium large conductance calcium-activated channel subfamily M beta member 3 [K04939]
* KCNMB4 (122474048): potassium large conductance calcium-activated channel subfamily M beta member 4 [K04941]
* KCNN1 (122487084): potassium intermediate/small conductance calcium-activated channel subfamily N member 1 [K04942]
* KCNN2 (122486509): potassium intermediate/small conductance calcium-activated channel subfamily N member 2 [K04943]
* KCNN3 (122476389): potassium intermediate/small conductance calcium-activated channel subfamily N member 3 [K04944]
* KCNN4 (122493936): potassium intermediate/small conductance calcium-activated channel subfamily N member 4 [K04945]
* ITPR3 (122489417): inositol 1,4,5-trisphosphate receptor type 3 isoform X1 [K04960]
* RYR2 (122492692): ryanodine receptor 2 isoform X1 [K04962]
* TRPM4 (122494834): transient receptor potential cation channel subfamily M member 4 [K04979]
* KCNJ11 (122484401): potassium inwardly-rectifying channel subfamily J member 11 [K05004]
* ABCC8 (122484402): ATP-binding cassette subfamily C (CFTR/MRP) member 8 [K05032]
* CCK (122492112): cholecystokinin [K05226]
* GIP (122485405): gastric inhibitory polypeptide [K05258]
* GCG (122479687): glucagon [K05259]
* ADCYAP1 (122470609): pituitary adenylate cyclase-activating polypeptide [K05262]
* PLCB2 (122468783): 1-phosphatidylinositol 4,5-bisphosphate phosphodiesterase beta-2 isoform X1 [K05858; EC 3.1.4.11]
* PLCB3 (122483945): 1-phosphatidylinositol 4,5-bisphosphate phosphodiesterase beta-3 isoform X1 [K05858; EC 3.1.4.11]
* PLCB1 (122496559): 1-phosphatidylinositol 4,5-bisphosphate phosphodiesterase beta-1 isoform X1 [K05858; EC 3.1.4.11]
* PLCB4 (122496563): 1-phosphatidylinositol 4,5-bisphosphate phosphodiesterase beta-4 isoform X1 [K05858; EC 3.1.4.11]
* CREB1 (122481695): cyclic AMP-responsive element-binding protein 1 isoform X1 [K05870]
* SLC2A1 (122480366): solute carrier family 2, facilitated glucose transporter member 1 [K07299]
* SLC2A2 (122491735): MFS transporter, SP family, solute carrier family 2 (facilitated glucose transporter), member 2 [K07593]
* PDX1 (122496451): pancreas/duodenum homeobox protein 1 [K07594]
* RAB3A (122487098): ras-related protein Rab-3A [K07882]
* ADCY1 (122487650): adenylate cyclase type 1 isoform X1 [K08041; EC 4.6.1.1]
* ADCY2 (122495529): adenylate cyclase type 2 isoform X1 [K08042; EC 4.6.1.1]
* ADCY3 (122497386): adenylate cyclase type 3 isoform X1 [K08043; EC 4.6.1.1]
* ADCY4 (122468944): adenylate cyclase type 4 isoform X1 [K08044; EC 4.6.1.1]
* ADCY5 (122491521): adenylate cyclase type 5 [K08045; EC 4.6.1.1]
* ADCY6 (122472335): adenylate cyclase type 6 isoform X1 [K08046; EC 4.6.1.1]
* ADCY7 (122494184): adenylate cyclase type 7 isoform X1 [K08047; EC 4.6.1.1]
* ADCY8 (122495819): adenylate cyclase type 8 isoform X1 [K08048; EC 4.6.1.1]
* ADCY9 (122471737): adenylate cyclase type 9 [K08049; EC 4.6.1.1]
* GPR119 (122478014): glucose-dependent insulinotropic receptor [K08424]
* CREB5 (122488047): cyclic AMP-responsive element-binding protein 5 isoform X1 [K09047]
* CREB3 (122474966): cyclic AMP-responsive element-binding protein 3 [K09048]
* CREB3L4 (122476151): cyclic AMP-responsive element-binding protein 3-like protein 4 isoform X1 [K09048]
* CREB3L1 (122483751): cyclic AMP-responsive element-binding protein 3-like protein 1 [K09048]
* CREB3L3 (122486712): cyclic AMP-responsive element-binding protein 3-like protein 3 isoform X1 [K09048]
* CREB3L2 (122488369): cyclic AMP-responsive element-binding protein 3-like protein 2 isoform X1 [K09048]
* ATF6B (122478274): cyclic AMP-dependent transcription factor ATF-6 beta isoform X1 [K09049]
* GCK (122487627): hexokinase-4 [K12407; EC 2.7.1.2]
* VAMP2 (122484924): vesicle-associated membrane protein 2 [K13504]
* RIMS2 (122495697): regulating synaptic membrane exocytosis protein 2 isoform X1 [K15297]
* PCLO (122487825): protein piccolo isoform X1 [K16882]
* SNAP25 (122496571): synaptosomal-associated protein 25 isoform X1 [K18211]
* PRKCB (122471545): protein kinase C beta type isoform X1 [K19662; EC 2.7.11.13]
* PRKCG (122494748): protein kinase C gamma type [K19663; EC 2.7.11.13]

This pathway is Insulin secretion - Prionailurus bengalensis (leopard cat).
KEGG pathway pbg04911
Class: Organismal Systems > Endocrine system

Pancreatic beta cells are specialised endocrine cells that continuously sense the levels of blood sugar and other fuels and, in response, secrete insulin to maintain normal fuel homeostasis. Glucose-induced insulin secretion and its potentiation constitute the principal mechanism of insulin release. Glucose is transported by the glucose transporter (GLUT) into the pancreatic beta-cell. Metabolism of glucose generates ATP, which inhibits ATP-sensitive K+ channels and causes voltage-dependent Ca2+ influx. Elevation of [Ca2+]i triggers exocytotic release of insulin granules. Insulin secretion is further regulated by several hormones and neurotransmitters. Peptide hormones, such as glucagon-like peptide 1 (GLP-1), increase cAMP levels and thereby potentiate insulin secretion via the combined action of PKA and Epac2. Achetylcholine (ACh), a major parasympathetic neurotransmitter, binds to Gq-coupled receptors and activates phospholipase C- (PLC-), and the stimulatory effects involve activation of protein kinase C (PKC), which stimulates exocytosis. In addition, ACh mobilizes intracellular Ca2+ by activation of IP3 receptors.
